Heparan sulfate biosynthesis in Ardeotis kori

Class: Glycan metabolism. Proteins placed by automatic annotation (unreviewed entries).

Member: [heparan sulfate]-glucosamine N-sulfotransferase (EC 2.8.2.8). Genes: Ndst1 (ARDKOR_R09432, A0A7K8LIY8)
  alpha-D-glucosaminyl-[heparan sulfate](n) + 3'-phosphoadenylyl sulfate = N-sulfo-alpha-D-glucosaminyl-[heparan sulfate](n) + adenosine 3',5'-bisphosphate + 2 H(+) [RHEA:21980]
Member: protein xylosyltransferase (EC 2.4.2.26). Genes: Xylt1 (ARDKOR_R07113, A0A7K8L7Y6), Xylt2 (ARDKOR_R13936, A0A7K8LKQ9)
  L-seryl-[protein] + UDP-alpha-D-xylose = 3-O-(beta-D-xylosyl)-L-seryl-[protein] + UDP + H(+) [RHEA:50192]
Other members. Genes: Ndst2 (ARDKOR_R00120, A0A7K8KRL9), Ndst4 (ARDKOR_R04824, A0A7K8L3F9)
